Organism: Thermostaphylospora chromogena. Proteins placed by automatic annotation (unreviewed entries).

Sub-pathway: L-serine from 3-phospho-D-glycerate
Step 1 of 3: phosphoglycerate dehydrogenase (EC 1.1.1.95); 2-oxoglutarate reductase (EC 1.1.1.399). Genes: SAMN04489764_0470 (A0A1H1AF97)
  (2R)-3-phosphoglycerate + NAD(+) = 3-phosphooxypyruvate + NADH + H(+) [RHEA:12641]
  (R)-2-hydroxyglutarate + NAD(+) = 2-oxoglutarate + NADH + H(+) [RHEA:49612]
Step 2 of 3: phosphoserine transaminase (EC 2.6.1.52). Genes: serC (SAMN04489764_2248, A0A1H1DZU0)
  O-phospho-L-serine + 2-oxoglutarate = 3-phosphooxypyruvate + L-glutamate [RHEA:14329]
  4-(phosphooxy)-L-threonine + 2-oxoglutarate = (R)-3-hydroxy-2-oxo-4-phosphooxybutanoate + L-glutamate [RHEA:16573]
Step 3 of 3: phosphoserine phosphatase (EC 3.1.3.3). Genes: SAMN04489764_1949 (A0A1H1DD50)
  O-phospho-L-serine + H2O = L-serine + phosphate [RHEA:21208]
  O-phospho-D-serine + H2O = D-serine + phosphate [RHEA:24873]

Pathway: L-serine biosynthesis (amino-acid biosynthesis) in Thermostaphylospora chromogena.
